A KEGG organism pathway
Organism: Ornithorhynchus anatinus (platypus) (Eukaryotes > Animals > Mammals > Monotremata)
Derived from the reference map by orthology, which does not show that the pathway is active here.

## Interactions and regulation (reference wiring, genes placed by orthology)
* COL5A1 group (COL5A1, COL2A1, COL3A1, COL24A1, COL1A2, COL27A1, COL4A1, COL4A4, COL4A2, COL4A5, COL6A2, COL6A1, COL6A6, COL6A3, 100083924 [COL6A]) activates ITGB1.
* LAMC1 group (LAMC1, LAMA2, LAMA1, LAMA3, LAMA4, LAMB2, LAMC2, LAMC3) activates ITGB1.
* COL5A1 group activates ITGB1.
* LAMC1 group activates ITGB1.
* 100078040 [FN1] activates the complex of ITGA8 + ITGB1.
* VTN activates the complex of ITGA8 + ITGB1.
* TNR group (TNR, TNN, TNC, 100084768 [TN]) activates the complex of ITGA8 + ITGB1.
* VTN activates the complex of ITGAV + ITGB3.
* 100078040 [FN1] activates the complex of ITGAV + ITGB3.
* SPP1 activates the complex of ITGAV + ITGB3.
* IBSP activates the complex of ITGAV + ITGB3.
* COL5A1 group activates CD44.
* CD44 is linked to Hyaluronic acid via Hyaluronic acid.
* 100078040 [FN1] activates CD44.
* LAMC1 group activates CD44.
* COL5A1 group activates SDC1/SDC4.
* 100078040 [FN1] activates SDC1/SDC4.
* LAMC1 group activates the complex of ITGA3 + ITGB1.
* RELN activates the complex of ITGA3 + ITGB1.
* THBS1/THBS2 activates the complex of ITGA3 + ITGB1.
* COL5A1 group activates the complex of ITGA3 + ITGB1.
* TNR group activates the complex of ITGA9 + ITGB1.
* SPP1 activates the complex of ITGA9 + ITGB1.
* COL5A1 group activates the complex of ITGA9 + ITGB1.
* LAMC1 group activates the complex of ITGA9 + ITGB1.
* TNR group activates the complex of ITGAV + ITGB3.
* THBS1/THBS2 activates the complex of ITGAV + ITGB3.
* VTN activates ITGB3.
* 100078040 [FN1] activates ITGB3.
* THBS1/THBS2 activates ITGB3.
* THBS1/THBS2 activates SDC1/SDC4.
* TNR group activates SDC1/SDC4.
* LAMC1 group activates SV2B/SV2C.
* 100078040 [FN1] activates the complex of ITGA3 + ITGB1.
* 100078040 [FN1] activates the complex of ITGA4 + ITGB1.
* SPP1 activates the complex of ITGA4 + ITGB1.
* COL5A1 group activates ITGB1.
* COL5A1 group activates the complex of ITGA11 + ITGB1.
* 100078040 [FN1] activates the complex of ITGAV + ITGB1.
* VTN activates ITGAV.
* IBSP activates ITGAV.
* SPP1 activates ITGAV.
* 100078040 [FN1] activates the complex of ITGB6 + ITGAV.
* THBS1/THBS2 activates CD36.
* 100078040 [FN1] activates ITGB1.
* LAMC1 group activates the complex of ITGA6 + ITGB1.
* SPP1 activates the complex of ITGAV + ITGB1.
* VTN activates the complex of ITGAV + ITGB1.
* TNR group activates the complex of ITGB6 + ITGAV.
* COL5A1 group activates the complex of 100083540 [ITGB8] + ITGAV.
* 100078040 [FN1] activates the complex of 100083540 [ITGB8] + ITGAV.
* LAMC1 group activates the complex of 100083540 [ITGB8] + ITGAV.
* LAMC1 group activates DAG1.
* 100082599 [AGRN] activates DAG1.
* HSPG2 activates DAG1.
* THBS1/THBS2 activates CD47.
* LAMC1 group activates the complex of ITGA7 + ITGB1.
* 100078040 [FN1] activates ITGA4.
* VTN activates the complex of 100083540 [ITGB8] + ITGAV.
* LAMC1 group activates the complex of ITGB4 + ITGA6.
* HMMR is linked to Hyaluronic acid via Hyaluronic acid.

## Genes
* COL5A1 (100074710): collagen, type V, alpha 1 [K06236]
* COL2A1 (100091569): collagen alpha-1(II) chain-like [K06236, K19719]
* COL3A1 (100080810): collagen, type III, alpha 1 [K06236]
* COL24A1 (100078909): collagen, type XXIV, alpha 1 [K06236]
* COL1A2 (100681278): collagen alpha-2(I) chain-like [K06236]
* COL27A1 (100078516): collagen alpha-1(XXVII) chain-like [K06236]
* COL4A1 (100084401): collagen alpha-1(IV) chain-like [K06237]
* COL4A4 (100073948): collagen, type IV, alpha 4 [K06237]
* COL4A2 (100084415): collagen alpha-2(IV) chain-like [K06237]
* COL4A5 (100078067): uncharacterized LOC100078067 [K06237]
* COL6A2 (100083653): collagen, type VI, alpha 2 [K06238]
* COL6A1 (100093454): collagen alpha-1(VI) chain-like [K06238]
* 100083924: collagen alpha-4(VI) chain-like [K06238]
* COL6A6 (100083849): collagen, type VI, alpha 6 [K06238]
* COL6A3 (100076164): collagen, type VI, alpha 3 [K06238]
* LAMA2 (100078011): laminin, alpha 2 [K05637]
* LAMA1 (100079917): laminin, alpha 1 [K05637]
* LAMA3 (100074317): laminin, alpha 3 [K06240]
* LAMA4 (100074197): laminin subunit alpha-4-like [K06241]
* LAMB2 (100075055): laminin, gamma 1 (formerly LAMB2) [K06243]
* LAMC1 (100085738): laminin, gamma 1 (formerly LAMB2) [K05635]
* LAMC2 (100085748): laminin, gamma 2 [K06246]
* LAMC3 (100075439): laminin, gamma 3 [K06247]
* RELN (100076682): reelin [K06249; EC 3.4.21.-]
* THBS1 (100092988): thrombospondin 1 [K16857]
* THBS2 (100082089): thrombospondin-2-like [K04659]
* 100078040: fibronectin-like [K05717]
* SPP1 (100085686): osteopontin-like [K06250]
* VTN (100086729): vitronectin-like [K06251]
* TNR (100084981): tenascin R [K06252]
* TNN (100084954): tenascin-N-like [K06252]
* TNC (100076692): tenascin-like [K06252]
* 100084768: tenascin-X-like [K06252]
* IBSP (100085666): bone sialoprotein 2-like [K06253]
* 100082599: agrin-like [K06254]
* HSPG2 (100088985): heparan sulfate proteoglycan 2 [K06255]
* HSPG2 (100093007): basement membrane-specific heparan sulfate proteoglycan core protein-like [K06255]
* ITGA3 (100080433): integrin, alpha 3 (antigen CD49C, alpha 3 subunit of VLA-3 receptor) [K06482]
* ITGA4 (100085588): integrin, alpha 4 (antigen CD49D, alpha 4 subunit of VLA-4 receptor) [K06483]
* ITGA6 (100084141): integrin, alpha 6 [K06485]
* ITGA7 (100087799): integrin, alpha 7 [K06583]
* ITGA8 (100077343): integrin, alpha 8 [K06584]
* ITGA9 (100086578): integrin, alpha 9 [K06585]
* ITGA11 (100085786): integrin, alpha 11 [K06587]
* ITGAV (100085661): integrin alpha-V-like [K06487]
* ITGB1 (100073959): integrin beta-1-like [K05719]
* ITGB3 (100087119): integrin beta-3-like [K06493]
* ITGB4 (100090852): integrin, beta 4 [K06525]
* ITGB6 (100081941): integrin beta-6-like [K06589]
* 100083540: integrin beta-8-like [K06591]
* CD44 (100076581): CD44 antigen-like [K06256]
* SDC1 (100087402): syndecan-1-like [K06257]
* SDC4 (100084859): syndecan-4-like [K16338]
* SV2B (100078882): synaptic vesicle glycoprotein 2B-like [K06258]
* SV2C (100077463): synaptic vesicle glycoprotein 2C-like [K06258]
* CD36 (100073807): CD36 molecule (thrombospondin receptor) [K06259]
* GP5 (100080952): platelet glycoprotein V-like [K06260]
* GP1BB (100092149): platelet glycoprotein Ib beta chain-like [K06262]
* GP9 (100075549): platelet glycoprotein IX-like [K06263]
* DAG1 (100087939): dystroglycan-like [K06265]
* CD47 (100089184): leukocyte surface antigen CD47-like [K06266]
* HMMR (100079090): hyaluronan mediated motility receptor-like [K06267]

This pathway is ECM-receptor interaction - Ornithorhynchus anatinus (platypus).
KEGG pathway oaa04512
Class: Environmental Information Processing > Signaling molecules and interaction
